Organism: Populus trichocarpa
Source: MapMan bin assignment (PLAZA 5.0)

Genes assigned to this bin (2):
- LOC18101267 (protein MANNAN SYNTHESIS-RELATED 2)
- LOC7455528 (protein MANNAN SYNTHESIS-RELATED 2)

MapMan bin: Cell wall organisation > hemicellulose > heteromannan > biosynthesis > mannan biosynthesis accessory protein
Identifier: 21.2.3.1.2
Parent bin: Cell wall organisation > hemicellulose > heteromannan > biosynthesis
